Pathway: Aminoacyl-tRNA biosynthesis - Maniola jurtina (meadow brown)
KEGG pathway mju00970
Organism: Maniola jurtina (meadow brown) (Eukaryotes > Animals > Insects > Lepidoptera)
Genes are placed on KEGG's reference pathway by orthology. The organism may not use every step.
Class: Genetic Information Processing > Translation

Reactions:
- L-Tyrosine => L-Tyrosyl-tRNA(Tyr). ATP + L-Tyrosine + tRNA(Tyr) <=> AMP + Diphosphate + L-Tyrosyl-tRNA(Tyr) (R02918, EC 6.1.1.1). Catalysed by tyrosyl-tRNA synthetase: TyrRS-m (123872208), TyrRS (123874432).
- L-Alanine => L-Alanyl-tRNA. ATP + L-Alanine + tRNA(Ala) <=> AMP + Diphosphate + L-Alanyl-tRNA (R03038, EC 6.1.1.7). Catalysed by alanyl-tRNA synthetase: AlaRS (123870435), AlaRS-m (123874856).
- L-Arginine => L-Arginyl-tRNA(Arg). ATP + L-Arginine + tRNA(Arg) <=> AMP + Diphosphate + L-Arginyl-tRNA(Arg) (R03646, EC 6.1.1.19). Catalysed by arginyl-tRNA synthetase: ArgRS-m (123866042), ArgRS (123873844).
- L-Asparagine => L-Asparaginyl-tRNA(Asn). ATP + L-Asparagine + tRNA(Asn) <=> AMP + Diphosphate + L-Asparaginyl-tRNA(Asn) (R03648, EC 6.1.1.22). Catalysed by asparaginyl-tRNA synthetase: AsnRS (123870805), AsnRS-m (123876474).
- L-Asparaginyl-tRNA(Asn) => L-Aspartyl-tRNA(Asn). L-Asparaginyl-tRNA(Asn) + L-Glutamate + Orthophosphate + ADP <=> L-Aspartyl-tRNA(Asn) + L-Glutamine + ATP + H2O (R04212, EC 6.3.5.6). Catalysed by aspartyl-tRNA(Asn)/glutamyl-tRNA(Gln) amidotransferase subunit A: GatA (123877741); aspartyl-tRNA(Asn)/glutamyl-tRNA(Gln) amidotransferase subunit B: GatB (123875623).
- L-Cysteine => L-Cysteinyl-tRNA(Cys). ATP + L-Cysteine + tRNA(Cys) <=> AMP + Diphosphate + L-Cysteinyl-tRNA(Cys) (R03650, EC 6.1.1.16). Catalysed by cysteinyl-tRNA synthetase: CysRS (123866135), CysRS-m (123870171).
- L-Glutamine => Glutaminyl-tRNA. ATP + L-Glutamine + tRNA(Gln) <=> AMP + Diphosphate + Glutaminyl-tRNA (R03652, EC 6.1.1.18). Catalysed by glutaminyl-tRNA synthetase: GlnRS (123866162).
- Glutaminyl-tRNA => L-Glutamyl-tRNA(Gln). Glutaminyl-tRNA + L-Glutamate + Orthophosphate + ADP <=> L-Glutamyl-tRNA(Gln) + L-Glutamine + ATP + H2O (R03905, EC 6.3.5.7). Catalysed by aspartyl-tRNA(Asn)/glutamyl-tRNA(Gln) amidotransferase subunit A: GatA; aspartyl-tRNA(Asn)/glutamyl-tRNA(Gln) amidotransferase subunit B: GatB.
- Glycine => Glycyl-tRNA(Gly). ATP + Glycine + tRNA(Gly) <=> AMP + Diphosphate + Glycyl-tRNA(Gly) (R03654, EC 6.1.1.14). Catalysed by glycyl-tRNA synthetase: GlyRS (123864928).
- L-Histidine => L-Histidyl-tRNA(His). ATP + L-Histidine + tRNA(His) <=> AMP + Diphosphate + L-Histidyl-tRNA(His) (R03655, EC 6.1.1.21). Catalysed by histidyl-tRNA synthetase: HisRS (123866376).
- L-Isoleucine => L-Isoleucyl-tRNA(Ile). ATP + L-Isoleucine + tRNA(Ile) <=> AMP + Diphosphate + L-Isoleucyl-tRNA(Ile) (R03656, EC 6.1.1.5). Catalysed by isoleucyl-tRNA synthetase: IleRS-m (123865729), IleRS (123874446).
- L-Leucine => L-Leucyl-tRNA. ATP + L-Leucine + tRNA(Leu) <=> AMP + Diphosphate + L-Leucyl-tRNA (R03657, EC 6.1.1.4). Catalysed by leucyl-tRNA synthetase: LeuRS (123865987), LeuRS-m (123875225).
- L-Lysine => L-Lysyl-tRNA. ATP + L-Lysine + tRNA(Lys) <=> AMP + Diphosphate + L-Lysyl-tRNA (R03658, EC 6.1.1.6). Catalysed by lysyl-tRNA synthetase, class II: LysRS (123868637).
- L-Methionine => L-Methionyl-tRNA. ATP + L-Methionine + tRNA(Met) <=> AMP + Diphosphate + L-Methionyl-tRNA (R03659, EC 6.1.1.10). Catalysed by methionyl-tRNA synthetase: MetRS-m (123877790), MetRS (123879200).
- L-Methionyl-tRNA + 10-Formyltetrahydrofolate <=> Tetrahydrofolate + N-Formylmethionyl-tRNA (R03940, EC 2.1.2.9). Catalysed by methionyl-tRNA formyltransferase: 123867847.
- L-Phenylalanine => L-Phenylalanyl-tRNA(Phe). ATP + L-Phenylalanine + tRNA(Phe) <=> AMP + Diphosphate + L-Phenylalanyl-tRNA(Phe) (R03660, EC 6.1.1.20). Catalysed by phenylalanyl-tRNA synthetase alpha chain: PheRS-m (123865543), alpha-PheRS (123868930); phenylalanyl-tRNA synthetase beta chain: beta-PheRS (123868949).
- L-Proline => L-Prolyl-tRNA(Pro). ATP + L-Proline + tRNA(Pro) <=> AMP + Diphosphate + L-Prolyl-tRNA(Pro) (R03661, EC 6.1.1.15). Catalysed by prolyl-tRNA synthetase: ProRS-m (123878830); bifunctional glutamyl/prolyl-tRNA synthetase: GluProRS (123874986).
- L-Serine => L-Seryl-tRNA(Ser). ATP + L-Serine + tRNA(Ser) <=> AMP + Diphosphate + L-Seryl-tRNA(Ser) (R03662, EC 6.1.1.11). Catalysed by seryl-tRNA synthetase: Slimp (123871483), SerRS-m (123872667), SerRS (123875396).
- L-Threonine => L-Threonyl-tRNA(Thr). ATP + L-Threonine + tRNA(Thr) <=> AMP + Diphosphate + L-Threonyl-tRNA(Thr) (R03663, EC 6.1.1.3). Catalysed by threonyl-tRNA synthetase: ThrRS (123875728).
- L-Tryptophan => L-Tryptophanyl-tRNA(Trp). ATP + L-Tryptophan + tRNA(Trp) <=> AMP + Diphosphate + L-Tryptophanyl-tRNA(Trp) (R03664, EC 6.1.1.2). Catalysed by tryptophanyl-tRNA synthetase: TrpRS-m (123868491), TrpRS (123875133).
- L-Valine => L-Valyl-tRNA(Val). ATP + L-Valine + tRNA(Val) <=> AMP + Diphosphate + L-Valyl-tRNA(Val) (R03665, EC 6.1.1.9). Catalysed by valyl-tRNA synthetase: ValRS (123872401), ValRS-m (123878220).
- L-Aspartate => L-Aspartyl-tRNA(Asp). tRNA(Asp) + L-Aspartate + ATP <=> L-Aspartyl-tRNA(Asp) + Diphosphate + AMP (R05577, EC 6.1.1.12). Catalysed by aspartyl-tRNA synthetase: AspRS-m (123867273); aspartyl-tRNA synthetase: AspRS (123879246).
- L-Glutamate => L-Glutamyl-tRNA(Glu). tRNA(Glu) + L-Glutamate + ATP <=> L-Glutamyl-tRNA(Glu) + Diphosphate + AMP (R05578, EC 6.1.1.17). Catalysed by glutamyl-tRNA synthetase: GluRS-m (123864379); bifunctional glutamyl/prolyl-tRNA synthetase: GluProRS.
- L-Serine => L-Seryl-tRNA(Sec). ATP + L-Serine + tRNA(Sec) <=> AMP + Diphosphate + L-Seryl-tRNA(Sec) (R08218, EC 6.1.1.11). Catalysed by seryl-tRNA synthetase: Slimp, SerRS-m, SerRS.
